Pyrimidine metabolism - Streptomyces angustmyceticus
KEGG pathway sanu00240
Organism: Streptomyces angustmyceticus (Prokaryotes > Bacteria > Actinomycetota > Streptomyces)
The steps and any description are KEGG's general ones. This genome's genes are matched to them by orthology.
Class: Metabolism > Nucleotide metabolism

[Pyrimidine deoxyribonucleotide biosynthesis, UDP => dTTP (module M00938, complete in this genome)]
(1) UDP => dUDP. dUDP + Thioredoxin disulfide + H2O <=> Thioredoxin + UDP (R02018, EC 1.17.4.1). Catalysed by ribonucleoside-diphosphate reductase alpha chain: K7396_09455, K7396_12125; ribonucleoside-diphosphate reductase beta chain: K7396_12130.
(2) dUDP <=> dUTP. ATP + dUDP <=> ADP + dUTP (R02331, EC 2.7.4.6). Catalysed by nucleoside-diphosphate kinase: ndk (K7396_23965).
(3) dUTP => dUMP. dUTP + H2O <=> dUMP + Diphosphate (R02100, EC 3.6.1.23). Catalysed by dUTP diphosphatase: dut (K7396_09180).
(4) dUMP => dTMP. 5,10-Methylenetetrahydrofolate + dUMP + NADPH + H+ <=> Tetrahydrofolate + dTMP + NADP+ (R06613, EC 2.1.1.148). Catalysed by thymidylate synthase (FAD): thyX (K7396_09825), thyX (K7396_34335).
(5) dTMP => dTDP. ATP + dTMP <=> ADP + dTDP (R02094, EC 2.7.4.9). Catalysed by dTMP kinase: tmk (K7396_16300).
(6) dTDP <=> dTTP. ATP + dTDP <=> ADP + dTTP (R02093, EC 2.7.4.6). Catalysed by nucleoside-diphosphate kinase: ndk.

[Pyrimidine ribonucleotide biosynthesis, UMP => UDP/UTP,CDP/CTP (module M00052, complete in this genome)]
(1) UMP <=> UDP. ATP + UMP <=> ADP + UDP (R00158, EC 2.7.4.22). Catalysed by uridylate kinase: pyrH (K7396_10205).
(2) UDP <=> UTP. ATP + UDP <=> ADP + UTP (R00156, EC 2.7.4.6). Catalysed by nucleoside-diphosphate kinase: ndk.
(3) UTP => CTP. ATP + UTP + Ammonia <=> ADP + Orthophosphate + CTP (R00571, EC 6.3.4.2). Catalysed by CTP synthase: K7396_27980. Alternatively: ATP + UTP + L-Glutamine + H2O <=> ADP + Orthophosphate + CTP + L-Glutamate (R00573, EC 6.3.4.2). Catalysed by CTP synthase: K7396_27980.
(4) CTP <=> CDP. ATP + CDP <=> ADP + CTP (R00570, EC 2.7.4.6). Catalysed by nucleoside-diphosphate kinase: ndk.

[Deoxyribonucleotide biosynthesis, ADP/GDP/CDP/UDP => dATP/dGTP/dCTP/dUTP (module M00053, complete in this genome)]
(1) ADP => dADP. dADP + Thioredoxin disulfide + H2O <=> Thioredoxin + ADP (R02017, EC 1.17.4.1). Catalysed by ribonucleoside-diphosphate reductase alpha chain: K7396_09455, K7396_12125; ribonucleoside-diphosphate reductase beta chain: K7396_12130.
(2) dADP => dATP. ATP + dADP <=> ADP + dATP (R01137, EC 2.7.4.6). Catalysed by nucleoside-diphosphate kinase: ndk.
(3) New starting compound: GDP => dGDP. dGDP + Thioredoxin disulfide + H2O <=> GDP + Thioredoxin (R02019, EC 1.17.4.1). Catalysed by ribonucleoside-diphosphate reductase alpha chain: K7396_09455, K7396_12125; ribonucleoside-diphosphate reductase beta chain: K7396_12130.
(4) dGDP => dGTP. ATP + dGDP <=> ADP + dGTP (R01857, EC 2.7.4.6). Catalysed by nucleoside-diphosphate kinase: ndk.
(5) New starting compound: CDP => dCDP. dCDP + Thioredoxin disulfide + H2O <=> Thioredoxin + CDP (R02024, EC 1.17.4.1). Catalysed by ribonucleoside-diphosphate reductase alpha chain: K7396_09455, K7396_12125; ribonucleoside-diphosphate reductase beta chain: K7396_12130.
(6) dCDP <=> dCTP. ATP + dCDP <=> ADP + dCTP (R02326, EC 2.7.4.6). Catalysed by nucleoside-diphosphate kinase: ndk.
(7) New starting compound: UDP => dUDP. Reaction R02018 (K7396_09455, K7396_12125, K7396_12130), as in step 1 of module M00938.
(8) dUDP <=> dUTP. Reaction R02331 (ndk), as in step 2 of module M00938.

[De novo pyrimidine biosynthesis, glutamine (+ PRPP) => UMP (module M00051, partly present)]
(1) L-Glutamine => Carbamoyl phosphate. 2 ATP + L-Glutamine + HCO3- + H2O <=> 2 ADP + Orthophosphate + L-Glutamate + Carbamoyl phosphate (R00575, EC 6.3.5.5). Catalysed by carbamoyl-phosphate synthase large subunit: carB (K7396_29665), carB (K7396_34300); carbamoyl-phosphate synthase small subunit: carA (K7396_29660), carA (K7396_34305).
(2) Carbamoyl phosphate => N-Carbamoyl-L-aspartate. Carbamoyl phosphate + L-Aspartate <=> Orthophosphate + N-Carbamoyl-L-aspartate (R01397, EC 2.1.3.2). Catalysed by aspartate carbamoyltransferase catalytic subunit: K7396_29645.
(3) N-Carbamoyl-L-aspartate <=> (S)-Dihydroorotate. (S)-Dihydroorotate + H2O <=> N-Carbamoyl-L-aspartate (R01993, EC 3.5.2.3). Catalysed by dihydroorotase: K7396_29650.
(4) (S)-Dihydroorotate <=> Orotate. (S)-Dihydroorotate + Quinone <=> Orotate + Hydroquinone (R01868, EC 1.3.5.2). Catalysed by dihydroorotate dehydrogenase: K7396_29670.
(5) Orotate + 5-Phospho-alpha-D-ribose 1-diphosphate <=> Orotidine 5'-phosphate. Orotidine 5'-phosphate + Diphosphate <=> Orotate + 5-Phospho-alpha-D-ribose 1-diphosphate (R01870, EC 2.4.2.10). Catalysed by orotate phosphoribosyltransferase: pyrE (K7396_18950).
(6) Orotidine 5'-phosphate => UMP. Orotidine 5'-phosphate <=> UMP + CO2 (R00965, EC 4.1.1.23). Catalysed by orotidine-5'-phosphate decarboxylase: pyrF (K7396_29675).

[Pyrimidine degradation, uracil => beta-alanine, thymine => 3-aminoisobutanoate (module M00046, partly present)]
(1) Uracil <=> 5,6-Dihydrouracil. Reaction R00978 or R00977. No gene is listed for this step.
(2) 5,6-Dihydrouracil <=> 3-Ureidopropionate. 5,6-Dihydrouracil + H2O <=> 3-Ureidopropionate (R02269, EC 3.5.2.2). Catalysed by dihydropyrimidinase: hydA (K7396_07065).
(3) 3-Ureidopropionate => beta-Alanine. 3-Ureidopropionate + H2O <=> beta-Alanine + CO2 + Ammonia (R00905, EC 3.5.1.6). Catalysed by beta-ureidopropionase: K7396_07080; beta-ureidopropionase / N-carbamoyl-L-amino-acid hydrolase: K7396_21995.
(4) New starting compound: Thymine <=> (R)-5,6-Dihydrothymine. Reaction R01415 or R11026. No gene is listed for this step.
(5) (R)-5,6-Dihydrothymine <=> (R)-3-Ureidoisobutyrate. (R)-5,6-Dihydrothymine + H2O <=> (R)-3-Ureidoisobutyrate (R03055, EC 3.5.2.2). Catalysed by dihydropyrimidinase: hydA.
(6) (R)-3-Ureidoisobutyrate => (R)-3-Amino-2-methylpropanoate. (R)-3-Ureidoisobutyrate + H2O <=> (R)-3-Amino-2-methylpropanoate + CO2 + Ammonia (R04666, EC 3.5.1.6). Catalysed by beta-ureidopropionase: K7396_07080; beta-ureidopropionase / N-carbamoyl-L-amino-acid hydrolase: K7396_21995.

[Further reactions]
- 3-Oxopropanoate => 3-Hydroxypropanoate. 3-Hydroxypropanoate + NADP+ <=> 3-Oxopropanoate + NADPH + H+ (R09289, EC 1.1.1.-). Catalysed by 3-hydroxypropanoate dehydrogenase: K7396_12895.
- Uracil => UMP. UMP + Diphosphate <=> Uracil + 5-Phospho-alpha-D-ribose 1-diphosphate (R00966, EC 2.4.2.9). Catalysed by uracil phosphoribosyltransferase: upp (K7396_16850); pyrimidine operon attenuation protein / uracil phosphoribosyltransferase: pyrR (K7396_29640).
- UMP => Uridine. UMP + H2O <=> Uridine + Orthophosphate (R00963, EC 3.1.3.5). Catalysed by 5'-nucleotidase: K7396_15235, K7396_29215; 5'-nucleotidase: K7396_23020.
- Uridine => UMP. ATP + Uridine <=> ADP + UMP (R00964, EC 2.7.1.48). Catalysed by uridine kinase: K7396_13655.
- Uridine => UMP. UTP + Uridine <=> UDP + UMP (R00967). Catalysed by uridine kinase: K7396_13655.
- Uridine => UMP. GTP + Uridine <=> GDP + UMP (R00968, EC 2.7.1.48). Catalysed by uridine kinase: K7396_13655.
- Uridine => UMP. ITP + Uridine <=> IDP + UMP (R00970). Catalysed by uridine kinase: K7396_13655.
- Uridine => Uracil. Uridine + H2O <=> Uracil + D-Ribose (R01080, EC 3.2.2.3). Catalysed by inosine/uridine nucleosidase: K7396_04105.
- Uridine => UMP. dGTP + Uridine <=> dGDP + UMP (R01880). Catalysed by uridine kinase: K7396_13655.
- Uridine => UMP. dTTP + Uridine <=> dTDP + UMP (R02097). Catalysed by uridine kinase: K7396_13655.
- Uridine => UMP. dCTP + Uridine <=> dCDP + UMP (R02327). Catalysed by uridine kinase: K7396_13655.
- Uridine => UMP. dUTP + Uridine <=> dUDP + UMP (R02332). Catalysed by uridine kinase: K7396_13655.
- dUMP => dUDP. ATP + dUMP <=> ADP + dUDP (R02098, EC 2.7.4.9). Catalysed by dTMP kinase: tmk.
- dUMP => Deoxyuridine. dUMP + H2O <=> Deoxyuridine + Orthophosphate (R02102, EC 3.1.3.5). Catalysed by 5'-nucleotidase: K7396_15235, K7396_29215; 5'-nucleotidase: K7396_23020.
- Deoxyuridine => dUMP. ATP + Deoxyuridine <=> ADP + dUMP (R02099, EC 2.7.1.21). Catalysed by thymidine kinase: K7396_09260.
- Deoxyuridine <=> Uracil. Deoxyuridine + Orthophosphate <=> Uracil + 2-Deoxy-D-ribose 1-phosphate (R02484, EC 2.4.2.4). Catalysed by thymidine phosphorylase: K7396_13715.
- dTMP => Thymidine. dTMP + H2O <=> Thymidine + Orthophosphate (R01569, EC 3.1.3.5). Catalysed by 5'-nucleotidase: K7396_15235, K7396_29215; 5'-nucleotidase: K7396_23020.
- Thymidine => dTMP. ATP + Thymidine <=> ADP + dTMP (R01567, EC 2.7.1.21). Catalysed by thymidine kinase: K7396_09260.
- Thymidine <=> Thymine + 2-Deoxy-D-ribose 1-phosphate. Thymidine + Orthophosphate <=> Thymine + 2-Deoxy-D-ribose 1-phosphate (R01570, EC 2.4.2.4). Catalysed by thymidine phosphorylase: K7396_13715.
- dTTP => dTMP. dTTP + H2O <=> dTMP + Diphosphate (R11323, EC 3.6.1.-). Catalysed by nucleoside triphosphate pyrophosphatase: K7396_13535.
- UTP => UMP. UTP + H2O <=> UMP + Diphosphate (R00662, EC 3.6.1.-). Catalysed by nucleoside triphosphate pyrophosphatase: K7396_13535.
- CTP => CMP. CTP + H2O <=> CMP + Diphosphate (R00515, EC 3.6.1.-). Catalysed by nucleoside triphosphate pyrophosphatase: K7396_13535.
- Cytosine => Uracil. Cytosine + H2O <=> Uracil + Ammonia (R00974, EC 3.5.4.1). Catalysed by cytosine/creatinine deaminase: K7396_20090; cytosine/creatinine deaminase: K7396_19700.
- Cytidine => CMP. ATP + Cytidine <=> ADP + CMP (R00513, EC 2.7.1.48). Catalysed by uridine kinase: K7396_13655.
- CMP => Cytidine. CMP + H2O <=> Cytidine + Orthophosphate (R00511, EC 3.1.3.5). Catalysed by 5'-nucleotidase: K7396_15235, K7396_29215; 5'-nucleotidase: K7396_23020.
- Cytidine => CMP. UTP + Cytidine <=> UDP + CMP (R00516). Catalysed by uridine kinase: K7396_13655.
- CMP <=> CDP. ATP + CMP <=> ADP + CDP (R00512, EC 2.7.4.25). Catalysed by CMP/dCMP kinase: cmk (K7396_28050).
- dCMP => Deoxycytidine. dCMP + H2O <=> Deoxycytidine + Orthophosphate (R01664, EC 3.1.3.5). Catalysed by 5'-nucleotidase: K7396_15235, K7396_29215; 5'-nucleotidase: K7396_23020.
- dCMP <=> dCDP. ATP + dCMP <=> ADP + dCDP (R01665, EC 2.7.4.25). Catalysed by CMP/dCMP kinase: cmk.
- 2'-Deoxy-5-hydroxymethylcytidine-5'-diphosphate => 2'-Deoxy-5-hydroxymethylcytidine-5'-triphosphate. 2'-Deoxy-5-hydroxymethylcytidine-5'-diphosphate + ATP <=> 2'-Deoxy-5-hydroxymethylcytidine-5'-triphosphate + ADP (R00139, EC 2.7.4.6). Catalysed by nucleoside-diphosphate kinase: ndk.
- Deoxycytidine => Deoxyuridine. Deoxycytidine + H2O <=> Deoxyuridine + Ammonia (R02485, EC 3.5.4.5). Catalysed by cytidine deaminase: K7396_13740.
- dCTP => dUTP. dCTP + H2O <=> dUTP + Ammonia (R02325, EC 3.5.4.13). Catalysed by dCTP deaminase: dcd (K7396_18820).
- Cytidine => CMP. GTP + Cytidine <=> GDP + CMP (R00517, EC 2.7.1.48). Catalysed by uridine kinase: K7396_13655.
- Cytidine => CMP. dATP + Cytidine <=> dADP + CMP (R01548). Catalysed by uridine kinase: K7396_13655.
- Cytidine => Uridine. Cytidine + H2O <=> Uridine + Ammonia (R01878, EC 3.5.4.5). Catalysed by cytidine deaminase: K7396_13740.
- Cytidine => CMP. dGTP + Cytidine <=> dGDP + CMP (R02091). Catalysed by uridine kinase: K7396_13655.
- Cytidine => CMP. dCTP + Cytidine <=> dCDP + CMP (R02371). Catalysed by uridine kinase: K7396_13655.
- Cytidine => CMP. dUTP + Cytidine <=> dUDP + CMP (R02372). Catalysed by uridine kinase: K7396_13655.
- 5-Methylcytosine => Thymine. 5-Methylcytosine + H2O <=> Thymine + Ammonia (R01411, EC 3.5.4.1). Catalysed by cytosine/creatinine deaminase: K7396_20090; cytosine/creatinine deaminase: K7396_19700.
- 2',3'-Cyclic UMP => 3'-UMP. 2',3'-Cyclic UMP + H2O <=> 3'-UMP (R03538, EC 3.1.4.16). Catalysed by 2',3'-cyclic-nucleotide 2'-phosphodiesterase / 3'-nucleotidase: K7396_26930.
- 3'-UMP => Uridine. 3'-UMP + H2O <=> Uridine + Orthophosphate (R01877, EC 3.1.3.6). Catalysed by 2',3'-cyclic-nucleotide 2'-phosphodiesterase / 3'-nucleotidase: K7396_26930.
- 2',3'-Cyclic CMP => 3'-CMP. 2',3'-Cyclic CMP + H2O <=> 3'-CMP (R03929, EC 3.1.4.16). Catalysed by 2',3'-cyclic-nucleotide 2'-phosphodiesterase / 3'-nucleotidase: K7396_26930.
- 3'-CMP => Cytidine. 3'-CMP + H2O <=> Cytidine + Orthophosphate (R02370, EC 3.1.3.6). Catalysed by 2',3'-cyclic-nucleotide 2'-phosphodiesterase / 3'-nucleotidase: K7396_26930.

[Modules complete in this genome]
- Pyrimidine ribonucleotide biosynthesis, UMP => UDP/UTP,CDP/CTP (M00052)
- Deoxyribonucleotide biosynthesis, ADP/GDP/CDP/UDP => dATP/dGTP/dCTP/dUTP (M00053)
- Pyrimidine deoxyribonucleotide biosynthesis, UDP => dTTP (M00938)
